Oxidative phosphorylation in Actibacterium naphthalenivorans

Class: Energy metabolism. Proteins placed by automatic annotation (unreviewed entries).

Member: cytochrome-c oxidase (EC 7.1.1.9). Genes: GGR17_002877 (A0A840CCG7), GGR17_002602 (A0A840CD47), GGR17_002436 (A0A840CKL4)
  4 Fe(II)-[cytochrome c] + O2 + 8 H(+)(in) = 4 Fe(III)-[cytochrome c] + 2 H2O + 4 H(+)(out) [RHEA:11436]
Other members. Genes: GGR17_002433 (A0A840C9B7)
